Organism: Ostreococcus lucimarinus
Source: MapMan bin assignment (Mercator4 X4, Ensembl Plants 39)

Genes assigned to this bin (1):
- OSTLU_7944 (hypothetical protein)

MapMan bin: Protein modification > acetylation > NatA-type N-terminal acetylase complex > NAA10 catalytic component
Identifier: 18.6.1.1
Parent bin: Protein modification > acetylation > NatA-type N-terminal acetylase complex
